# Carotenoid biosynthesis - Deinococcus aetherius
KEGG pathway dah00906
Organism: Deinococcus aetherius (Prokaryotes > Bacteria > Deinococcota > Deinococcus)
The steps and any description are KEGG's general ones. This genome's genes are matched to them by orthology.
Only part of this genome's gene assignments is listed here.
Class: Metabolism > Metabolism of terpenoids and polyketides

[Lycopene biosynthesis, geranylgeranyl-PP => lycopene (module M00097, complete in this genome)]
(1) Geranylgeranyl diphosphate => Prephytoene diphosphate. 2 Geranylgeranyl diphosphate <=> Diphosphate + Prephytoene diphosphate (R02065, EC 2.5.1.32). Catalysed by 15-cis-phytoene synthase: DAETH_11070.
(2) Prephytoene diphosphate => 15-cis-Phytoene. Prephytoene diphosphate <=> Diphosphate + 15-cis-Phytoene (R04218, EC 2.5.1.32). Catalysed by 15-cis-phytoene synthase: DAETH_11070.
(3) 15-cis-Phytoene => 15,9'-dicis-Phytofluene. Reaction R09653.
(4) 15,9'-dicis-Phytofluene => 9,15,9'-tricis-zeta-Carotene. Reaction R09654.
(5) 9,15,9'-tricis-zeta-Carotene => 9,9'-dicis-zeta-Carotene. Reaction R09655.
(6) 9,9'-dicis-zeta-Carotene => 7,9,9'-tricis-Neurosporene. Reaction R09656.
(7) 7,9,9'-tricis-Neurosporene => 7,9,7',9'-tetracis-Lycopene. Reaction R09658.
(8) 7,9,7',9'-tetracis-Lycopene => Lycopene. Reaction R07512.
(9) From the product of step 2: 15-cis-Phytoene => all-trans-Phytofluene. 15-cis-Phytoene + Acceptor <=> all-trans-Phytofluene + Reduced acceptor (R09692, EC 1.3.99.28, 1.3.99.29, 1.3.99.31). Catalysed by phytoene desaturase: DAETH_11080.
(10) all-trans-Phytofluene => all-trans-zeta-Carotene. all-trans-Phytofluene + Acceptor <=> all-trans-zeta-Carotene + Reduced acceptor (R04787, EC 1.3.99.28, 1.3.99.29, 1.3.99.31). Catalysed by phytoene desaturase: DAETH_11080.
(11) all-trans-zeta-Carotene => all-trans-Neurosporene. all-trans-zeta-Carotene + Reduced acceptor + Oxygen <=> all-trans-Neurosporene + 2 H2O + Acceptor (R04798, EC 1.3.99.26, 1.3.99.28, 1.3.99.31). Catalysed by phytoene desaturase: DAETH_11080.
(12) all-trans-Neurosporene => Lycopene. all-trans-Neurosporene + Reduced acceptor + Oxygen <=> Lycopene + Acceptor + 2 H2O (R04800, EC 1.3.99.26, 1.3.99.31). Catalysed by phytoene desaturase: DAETH_11080.

[Zeaxanthin biosynthesis, lycopene => beta-carotene => zeaxanthin (module M01045, partly present)]
(1) Lycopene <=> gamma-Carotene (R05341, EC 5.5.1.19). Catalysed by lycopene beta-cyclase: DAETH_07620; lycopene beta-cyclase: DAETH_30470.
(2) gamma-Carotene <=> beta-Carotene (R03824, EC 5.5.1.19). Catalysed by lycopene beta-cyclase: DAETH_07620; lycopene beta-cyclase: DAETH_30470.
(3) beta-Carotene => beta-Cryptoxanthin. Reaction R07558.
(4) beta-Cryptoxanthin => Zeaxanthin. Reaction R07559.

[Further reactions]
* delta-Carotene <=> alpha-Carotene (R06962, EC 5.5.1.19). Catalysed by lycopene beta-cyclase: DAETH_07620.
* Prephytoene diphosphate => 15-cis-Phytoene. Prephytoene diphosphate <=> all-trans-Phytoene + Diphosphate (R07270, EC 2.5.1.32). Catalysed by 15-cis-phytoene synthase: DAETH_11070.
* all-trans-Neurosporene <=> beta-Zeacarotene (R04801, EC 5.5.1.19). Catalysed by lycopene beta-cyclase: DAETH_07620.
* beta-Zeacarotene <=> 7,8-Dihydro-beta-carotene (R07856, EC 5.5.1.19). Catalysed by lycopene beta-cyclase: DAETH_07620.

[Modules complete in this genome]
* Lycopene biosynthesis, geranylgeranyl-PP => lycopene (M00097)
